Firmicutes bacterium zrk13

Carbohydrate-active enzymes of this genome, by CAZy family (locus or protein name [GenBank protein]).
Taxonomy ID: 2710922
Lineage: cellular organisms; Bacteria; Bacillati; Bacillota; unclassified Bacillota
Glycoside Hydrolases (GH) in 35 proteins; GlycosylTransferases (GT) in 9 proteins; Carbohydrate-Binding Modules (CBM) in 5 proteins

GH2
  G4Z02_04745 [QMS85076.1]
  G4Z02_00855 [QMS84349.1]
GH3
  G4Z02_01255 [QMS84424.1]
  G4Z02_02520 [QMS84669.1]
  G4Z02_01260 [QMS84425.1]
  G4Z02_04655 [QMS85061.1]
GH5
  G4Z02_01265 [QMS84426.1]
GH13
  G4Z02_01415 (PulA) [QMS84456.1]
  G4Z02_07960 [QMS85679.1]
  G4Z02_00160 [QMS84218.1]
  G4Z02_02860 [QMS84735.1]
  G4Z02_00475 [QMS84275.1]
  G4Z02_02395 [QMS84646.1]
  G4Z02_03180 [QMS84795.1]
GH16
  G4Z02_01325 [QMS84438.1]
  G4Z02_01250 [QMS84423.1]
  G4Z02_02595 [QMS84684.1]
GH17
  G4Z02_03310 [QMS84820.1]
  G4Z02_03315 [QMS86004.1]
  G4Z02_08315 [QMS85746.1]
GH30
  G4Z02_01270 [QMS84427.1]
GH31
  G4Z02_06815 [QMS85466.1]
GH35
  G4Z02_04640 [QMS85058.1]
  G4Z02_04715 [QMS85071.1]
GH36
  G4Z02_00860 [QMS84350.1]
GH65
  G4Z02_03205 [QMS84799.1]
GH94
  G4Z02_04650 [QMS85060.1]
  G4Z02_01335 [QMS84440.1]
GH144
  G4Z02_04735 [QMS86015.1]
  G4Z02_04710 [QMS85070.1]
  G4Z02_04660 [QMS85062.1]
GH161
  G4Z02_01315 [QMS84436.1]
GT2
  G4Z02_01825 [QMS84535.1]
  G4Z02_01800 [QMS84530.1]
GT4
  G4Z02_03065 (fragment) [QMS84773.1]
GT5
  G4Z02_08685 (GlgA) [QMS85817.1]
  G4Z02_00595 [QMS84298.1]
GT8
  G4Z02_03155 [QMS84791.1]
GT11
  G4Z02_01795 [QMS84529.1]
GT35
  G4Z02_00590 [QMS84297.1]
GT97
  G4Z02_01805 [QMS84531.1]
CBM4
  G4Z02_01320 [QMS84437.1]
CBM34+GH13
  G4Z02_07955 (fragment) [QMS86037.1]
CBM41+CBM48+GH13
  G4Z02_00210 (PulA) [QMS84227.1]
CBM48+GH13
  G4Z02_00605 (GlgB) [QMS84300.1]